# Lipopolysaccharide biosynthesis - Chlorobaculum parvum
KEGG pathway cpc00540
Organism: Chlorobaculum parvum (Prokaryotes > Bacteria > Chlorobiota > Chlorobaculum)
Derived from the reference map by orthology, which does not show that the pathway is active here.
Class: Metabolism > Glycan biosynthesis and metabolism

Lipopolysaccharide (LPS) is the major component of the outer membrane of Gram-negative bacteria consisting of three domains: a hydrophobic anchor called lipid A, a non-repeating core oligosaccharide (OS) and a repetitive glycan polymer called O-antigen or O-polysaccharide (O-PS). The enzymes for the biosynthesis of lipid A are well conserved among Gram-negative bacterial species. The core OS connecting lipid A with O-antigen is divided into inner and outer parts. Five core types, K-12 and R1-R4, are identified in Escherichia coli, with the common inner part composed of Kdo (ketodeoxyoctulosonic acid) and Hep (heptose) residues and the outer part made of various sugar residues. O-antigen is the most variable part used for serotyping of pathogenic Escherichia coli, where about 170 types are known. All three domains are involved in toxicity, pathogenicity, antimicrobial resistance and other activities.

KDO2-lipid A biosynthesis, Raetz pathway, LpxL-LpxM type (module M00060, partly present)
Step 1: UDP-N-acetyl-alpha-D-glucosamine => UDP-3-O-(3-hydroxytetradecanoyl)-N-acetylglucosamine. (3R)-3-Hydroxytetradecanoyl-[acyl-carrier protein] + UDP-N-acetyl-alpha-D-glucosamine <=> Acyl-carrier protein + UDP-3-O-(3-hydroxytetradecanoyl)-N-acetylglucosamine (R04567, EC 2.3.1.129). Catalysed by UDP-N-acetylglucosamine acyltransferase: Cpar_0231.
Step 2: UDP-3-O-(3-hydroxytetradecanoyl)-N-acetylglucosamine => UDP-3-O-(3-hydroxytetradecanoyl)-D-glucosamine. UDP-3-O-(3-hydroxytetradecanoyl)-N-acetylglucosamine + H2O <=> UDP-3-O-(3-hydroxytetradecanoyl)-D-glucosamine + Acetate (R04587, EC 3.5.1.108). Catalysed by UDP-3-O-[3-hydroxymyristoyl] N-acetylglucosamine deacetylase / 3-hydroxyacyl-[acyl-carrier-protein] dehydratase: Cpar_0528.
Step 3: UDP-3-O-(3-hydroxytetradecanoyl)-D-glucosamine => UDP-2,3-bis(3-hydroxytetradecanoyl)glucosamine. UDP-3-O-(3-hydroxytetradecanoyl)-D-glucosamine + (3R)-3-Hydroxytetradecanoyl-[acyl-carrier protein] <=> UDP-2,3-bis(3-hydroxytetradecanoyl)glucosamine + Acyl-carrier protein (R04550, EC 2.3.1.191). Catalysed by UDP-3-O-[3-hydroxymyristoyl] glucosamine N-acyltransferase: Cpar_0797.
Step 4: UDP-2,3-bis(3-hydroxytetradecanoyl)glucosamine => Lipid X. UDP-2,3-bis(3-hydroxytetradecanoyl)glucosamine + H2O <=> UMP + Lipid X (R04549, EC 3.6.1.54). Catalysed by UDP-2,3-diacylglucosamine hydrolase: Cpar_0246.
Step 5: UDP-2,3-bis(3-hydroxytetradecanoyl)glucosamine + Lipid X => Lipid A disaccharide. UDP-2,3-bis(3-hydroxytetradecanoyl)glucosamine + Lipid X <=> UDP + Lipid A disaccharide (R04606, EC 2.4.1.182). Catalysed by lipid-A-disaccharide synthase: Cpar_1754.
Step 6: Lipid A disaccharide => 2,3,2'3'-Tetrakis(3-hydroxytetradecanoyl)-D-glucosaminyl-1,6-beta-D-glucosamine 1,4'-bisphosphate. ATP + Lipid A disaccharide <=> ADP + 2,3,2'3'-Tetrakis(3-hydroxytetradecanoyl)-D-glucosaminyl-1,6-beta-D-glucosamine 1,4'-bisphosphate (R04657, EC 2.7.1.130). Catalysed by tetraacyldisaccharide 4'-kinase: Cpar_0513.
Step 7: 2,3,2'3'-Tetrakis(3-hydroxytetradecanoyl)-D-glucosaminyl-1,6-beta-D-glucosamine 1,4'-bisphosphate => 3-Deoxy-D-manno-octulosonyl-lipid IV(A). 2,3,2'3'-Tetrakis(3-hydroxytetradecanoyl)-D-glucosaminyl-1,6-beta-D-glucosamine 1,4'-bisphosphate + CMP-3-deoxy-D-manno-octulosonate <=> 3-Deoxy-D-manno-octulosonyl-lipid IV(A) + CMP (R04658, EC 2.4.99.12). Catalysed by 3-deoxy-D-manno-octulosonic-acid transferase: Cpar_0611.
Step 8: 3-Deoxy-D-manno-octulosonyl-lipid IV(A) => KDO2-lipid IVA. 3-Deoxy-D-manno-octulosonyl-lipid IV(A) + CMP-3-deoxy-D-manno-octulosonate <=> KDO2-lipid IVA + CMP (R05074, EC 2.4.99.13). Catalysed by 3-deoxy-D-manno-octulosonic-acid transferase: Cpar_0611.
Step 9: KDO2-lipid IVA => Lauroyl-KDO2-lipid IV(A). Dodecanoyl-[acyl-carrier protein] + KDO2-lipid IVA <=> Lauroyl-KDO2-lipid IV(A) + Acyl-carrier protein (R05146, EC 2.3.1.241). Catalysed by Kdo2-lipid IVA lauroyltransferase/acyltransferase: Cpar_1824.
Step 10: Lauroyl-KDO2-lipid IV(A) => KDO2-lipid A. Reaction R05075. No gene is listed for this step.

Further reactions
Lipid IVB => Deacyl-lipid IVB. Lipid IVB + H2O <=> Deacyl-lipid IVB + (R)-3-Hydroxymyristic acid (R12198, EC 3.1.1.-). Catalysed by lipid A 3-O-deacylase: Cpar_2029.
2,3,2'3'-Tetrakis(3-hydroxytetradecanoyl)-D-glucosaminyl-1,6-beta-D-glucosamine 1,4'-bisphosphate => Deacyl-lipid IVA. 2,3,2'3'-Tetrakis(3-hydroxytetradecanoyl)-D-glucosaminyl-1,6-beta-D-glucosamine 1,4'-bisphosphate + H2O <=> Deacyl-lipid IVA + (R)-3-Hydroxymyristic acid (R12199, EC 3.1.1.-). Catalysed by lipid A 3-O-deacylase: Cpar_2029.
D-Arabinose 5-phosphate => 3-Deoxy-D-manno-octulosonate 8-phosphate. 3-Deoxy-D-manno-octulosonate 8-phosphate + Orthophosphate <=> Phosphoenolpyruvate + D-Arabinose 5-phosphate + H2O (R03254, EC 2.5.1.55). Catalysed by 2-dehydro-3-deoxyphosphooctonate aldolase (KDO 8-P synthase): Cpar_1996.
3-Deoxy-D-manno-octulosonate 8-phosphate => 3-Deoxy-D-manno-octulosonate. 3-Deoxy-D-manno-octulosonate 8-phosphate + H2O <=> 3-Deoxy-D-manno-octulosonate + Orthophosphate (R03350, EC 3.1.3.45). Catalysed by 3-deoxy-D-manno-octulosonate 8-phosphate phosphatase (KDO 8-P phosphatase): Cpar_0851, Cpar_1995.
3-Deoxy-D-manno-octulosonate => CMP-3-deoxy-D-manno-octulosonate. CTP + 3-Deoxy-D-manno-octulosonate <=> Diphosphate + CMP-3-deoxy-D-manno-octulosonate (R03351, EC 2.7.7.38). Catalysed by 3-deoxy-manno-octulosonate cytidylyltransferase (CMP-KDO synthetase): Cpar_0372.
Sedoheptulose 7-phosphate <=> D-glycero-beta-D-manno-Heptose 7-phosphate (R05645, EC 5.3.1.28). Catalysed by D-sedoheptulose 7-phosphate isomerase: Cpar_1914.
D-glycero-beta-D-manno-Heptose 7-phosphate => D-glycero-beta-D-manno-Heptose 1,7-bisphosphate. ATP + D-glycero-beta-D-manno-Heptose 7-phosphate <=> ADP + D-glycero-beta-D-manno-Heptose 1,7-bisphosphate (R05646, EC 2.7.1.167). Catalysed by D-glycero-beta-D-manno-heptose-7-phosphate kinase: Cpar_1112.
D-glycero-beta-D-manno-Heptose 1,7-bisphosphate => D-glycero-beta-D-manno-Heptose 1-phosphate. D-glycero-beta-D-manno-Heptose 1,7-bisphosphate + H2O <=> D-glycero-beta-D-manno-Heptose 1-phosphate + Orthophosphate (R05647, EC 3.1.3.82). Catalysed by D-glycero-D-manno-heptose 1,7-bisphosphate phosphatase: Cpar_0228.
D-glycero-beta-D-manno-Heptose 1-phosphate => ADP-D-glycero-beta-D-manno-heptose. ATP + D-glycero-beta-D-manno-Heptose 1-phosphate <=> Diphosphate + ADP-D-glycero-beta-D-manno-heptose (R05644, EC 2.7.7.70). Catalysed by D-glycero-beta-D-manno-heptose 1-phosphate adenylyltransferase: Cpar_1825.
ADP-D-glycero-beta-D-manno-heptose <=> ADP-L-glycero-beta-D-manno-heptose (R05176, EC 5.1.3.20). Catalysed by ADP-L-glycero-D-manno-heptose 6-epimerase: Cpar_1263.
Sedoheptulose 7-phosphate <=> D-glycero-alpha-D-manno-Heptose 7-phosphate (R09769, EC 5.3.1.28). Catalysed by D-sedoheptulose 7-phosphate isomerase: Cpar_1914.
D-glycero-alpha-D-manno-Heptose 1,7-bisphosphate => D-glycero-alpha-D-manno-Heptose 1-phosphate. D-glycero-alpha-D-manno-Heptose 1,7-bisphosphate + H2O <=> D-glycero-alpha-D-manno-Heptose 1-phosphate + Orthophosphate (R09771, EC 3.1.3.83). Catalysed by D-glycero-D-manno-heptose 1,7-bisphosphate phosphatase: Cpar_0228.
Octadecanoyl-[acyl-carrier protein] + H. pylori KDO2-lipid IVA <=> Stearoyl-KDO2-lipid IVA + Acyl-carrier protein (R12193, EC 2.3.1.-). Catalysed by Kdo2-lipid IVA lauroyltransferase/acyltransferase: Cpar_1824.
D-Arabinose 5-phosphate <=> D-Ribulose 5-phosphate (R01530, EC 5.3.1.13). Catalysed by arabinose-5-phosphate isomerase: Cpar_1763.
3-Deoxy-D-manno-octulosonyl-lipid IV(A) + CMP-3-deoxy-D-manno-octulosonate <=> Di[3-deoxy-D-manno-octulosonyl]-lipid IV(A) + CMP (R06285, EC 2.4.99.13). Catalysed by 3-deoxy-D-manno-octulosonic-acid transferase: Cpar_0611.

Other genes on the map
Cpar_1807: glycosyl transferase family 9 [K02849; EC 2.4.99.25]
